Phosphotransferase system (PTS) - Haloarcula sp. JP-L23
KEGG pathway halj02060
Organism: Haloarcula sp. JP-L23 (Prokaryotes > Archaea > Methanobacteriota > Haloarcula)
The steps and any description are KEGG's general ones. This genome's genes are matched to them by orthology.
Class: Environmental Information Processing > Membrane transport

Interactions and regulation (reference wiring, genes placed by orthology)
  Key: -> activation, -| inhibition, => induced expression, =| repressed expression, --- binding, -+- dissociation, ..> indirect effect, -/- lost interaction, ... state change.
  ptsP -> G9465_14745 [ptsH]/G9465_18890 [ptsH] (phosphorylation)
  G9465_14745 [ptsH]/G9465_18890 [ptsH] -> G9465_18880 [fruA]/G9465_18900 [fruAb]/G9465_18885 [fruB] (phosphorylation)
  G9465_13170 [fruK] is linked to beta-D-Fructose 1,6-bisphosphate (relation type not given)

Genes
  ptsP (G9465_14750): phosphoenolpyruvate--protein phosphotransferase [K08483; EC 2.7.3.9]
  ptsP (G9465_18895): phosphoenolpyruvate--protein phosphotransferase [K08483; EC 2.7.3.9]
  G9465_14745: HPr family phosphocarrier protein [K02784]
  G9465_18890: HPr family phosphocarrier protein [K02784]
  G9465_18880: PTS fructose transporter subunit IIC [K02770; EC 2.7.1.202]
  G9465_18900: PTS sugar transporter subunit IIC [K02769; EC 2.7.1.202]
  G9465_18885: PTS transporter subunit EIIA [K02768; EC 2.7.1.202]
  G9465_13170: hexose kinase [K00882; EC 2.7.1.56]
